RNA processing > RNA chaperone activities
Cenchrus purpureus, MapMan bin assignment (PLAZA 5.0)

Identifier: 16.7
Parent bin: RNA processing
Child terms with annotated genes: RNA processing > RNA chaperone activities > RNA chaperone (CSP) (4); RNA processing > RNA chaperone activities > RNA chaperone (LA/IRP2) (5)

RNA processing > RNA chaperone activities > RNA chaperone (CSP) (4):
- GWHGAORA058085
- GWHGAORA040500
- GWHGAORA015044
- GWHGAORA015028

RNA processing > RNA chaperone activities > RNA chaperone (LA/IRP2) (5):
- GWHGAORA024379
- GWHGAORA062193
- GWHGAORA022403
- GWHGAORA024399
- GWHGAORA059777
